A KEGG organism pathway
Organism: Acropora muricata (staghorn coral) (Eukaryotes > Animals > other Eumetazoa > Cnidarians)
The steps and any description are KEGG's general ones. This genome's genes are matched to them by orthology.
Only part of this genome's gene assignments is listed here.

Interactions and regulation (reference wiring, genes placed by orthology)
- Key: -> activation, -| inhibition, => induced expression, =| repressed expression, --- binding, -+- dissociation, ..> indirect effect, -/- lost interaction, ... state change.
- 136920337 [RAC1] -> 136925343 [PIK3CA_B_D]/136898687 [PIK3R1_2_3]
- 136920919 [MAP2K4]/136931845 [MAP2K7] phosphorylates 136922790 [JNK]

Genes
- 136925343: phosphatidylinositol-4,5-bisphosphate 3-kinase catalytic subunit alpha/beta/delta [K00922; EC 2.7.1.153]
- 136898687: phosphoinositide-3-kinase regulatory subunit alpha/beta/delta [K02649]
- 136910869: mitogen-activated protein kinase 1/3 [K04371; EC 2.7.11.24]
- 136920337: Ras-related C3 botulinum toxin substrate 1 [K04392]
- 136920919: mitogen-activated protein kinase kinase 4 [K04430; EC 2.7.12.2]
- 136931845: mitogen-activated protein kinase kinase 7 [K04431; EC 2.7.12.2]
- 136922790: mitogen-activated protein kinase 8/9/10 (c-Jun N-terminal kinase) [K04440; EC 2.7.11.24]
- 136896057: p38 MAP kinase [K04441; EC 2.7.11.24]

Name of this pathway: Toll-like receptor signaling pathway - Acropora muricata (staghorn coral)
KEGG pathway amua04620
Class: Organismal Systems > Immune system
